A KEGG organism pathway
Organism: Shewanella baltica OS195 (Prokaryotes > Bacteria > other Gammaproteobacteria > Shewanella)
Genes are placed on KEGG's reference pathway by orthology. The organism may not use every step.

## Reactions
L-Tyrosine <=> 3-(4-Hydroxyphenyl)pyruvate. L-Tyrosine + 2-Oxoglutarate <=> 3-(4-Hydroxyphenyl)pyruvate + L-Glutamate (R00734, EC 2.6.1.1, 2.6.1.57, 2.6.1.9). Catalysed by aspartate aminotransferase: Sbal195_2399; histidinol-phosphate aminotransferase: Sbal195_2538; aromatic-amino-acid transaminase: Sbal195_2206.
Prephenate => 3-(4-Hydroxyphenyl)pyruvate. Prephenate + NAD+ <=> 3-(4-Hydroxyphenyl)pyruvate + CO2 + NADH + H+ (R01728, EC 1.3.1.12). Catalysed by chorismate mutase / prephenate dehydrogenase: Sbal195_1292.

This pathway is Novobiocin biosynthesis - Shewanella baltica OS195.
KEGG pathway sbn00401
Class: Metabolism > Biosynthesis of other secondary metabolites
